Urea degradation in Aspergillus transmontanensis

Class: Nitrogen metabolism. Proteins placed by automatic annotation (unreviewed entries).

Sub-pathway: CO(2) and NH(3) from urea (urease route)
Step 1 of 1: urease (EC 3.5.1.5). Genes: BDV41DRAFT_287888 (A0A5N6WDX7)
  urea + 2 H2O + H(+) = hydrogencarbonate + 2 NH4(+) [RHEA:20557]
